Organism: Amaranthus hypochondriacus
Source: AhypochondriacusCyc enzyme list, placed on PMN pathways by enzyme name (computationally predicted pathway/genome database)

Reaction steps:
1. a CDP-diacylglycerol + myo-inositol => a 1-phosphatidyl-1D-myo-inositol + CMP + H+ (EC 2.7.8.11)
   enzyme: phosphatidylinositol synthase, encoded by AH002272, AH023231
2. a 1-phosphatidyl-1D-myo-inositol + ATP => a 1-phosphatidyl-1D-myo-inositol 3-phosphate + ADP + H+ (EC 2.7.1.137)
   enzyme: phosphatidylinositol 3-kinase, encoded by AH004788, AH016870
3. a 1-phosphatidyl-1D-myo-inositol 3-phosphate + ATP => 1-phosphatidyl-1D-myo-inositol 3,5-bisphosphate + ADP + H+ (EC 2.7.1.150)
   enzyme: phosphatidylinositol-3-phosphate 5-kinase, encoded by AH013431, AH014298, AH022312, AH009026, AH004138
   follows step 4
4. 1-phosphatidyl-1D-myo-inositol 3,5-bisphosphate + H2O => a 1-phosphatidyl-1D-myo-inositol 3-phosphate + phosphate (EC 3.1.3)
   enzyme: PI(3,5)P25'phosphatase, encoded by AH013408, AH014301, AH022327, AH009434, AH020037, AH013409
5. a 1-phosphatidyl-1D-myo-inositol + ATP => a 1-phosphatidyl-1D-myo-inositol 4-phosphate + ADP + H+ (EC 2.7.1.67)
   enzyme: phosphatidylinositol 4-kinase, encoded by AH001836, AH018103, AH022761, AH005371, AH011986, AH011328, AH010636, AH006624, AH006623, AH009553, AH019680
   follows step 1
6. a 1-phosphatidyl-1D-myo-inositol 4-phosphate + ATP => a 1-phosphatidyl-1D-myo-inositol 4,5-bisphosphate + ADP + H+ (EC 2.7.1.68)
   enzyme: phosphatidylinositol 4 phosphate 5 kinase, encoded by AH019158, AH018238, AH021888, AH023595, AH015663, AH005319, AH007861, AH006683, AH009345, AH009002, AH009615, AH003390
7. a 1-phosphatidyl-1D-myo-inositol 4,5-bisphosphate + ATP => 1-phosphatidyl-1D-myo-inositol 3,4,5-trisphosphate + ADP + H+ (EC 2.7.1.153)
   no enzyme is linked to this step in the database
8. a 1-phosphatidyl-1D-myo-inositol 4-phosphate + ATP => a 1-phosphatidyl-1D-myo-inositol 3,4-bisphosphate + ADP + H+ (EC 2.7.1.154)
   no enzyme is linked to this step in the database
   follows step 5

Genes (38): AH002272, AH023231, AH004788, AH016870, AH013431, AH014298, AH022312, AH009026, AH004138, AH013408, AH014301, AH022327, AH009434, AH020037, AH013409, AH001836, AH018103, AH022761, AH005371, AH011986, AH011328, AH010636, AH006624, AH006623, AH009553, AH019680, AH019158, AH018238, AH021888, AH023595, AH015663, AH005319, AH007861, AH006683, AH009345, AH009002, AH009615, AH003390

Pathway name: 3-phosphoinositide biosynthesis

Identifier: PWY-6352
Synonyms: phosphatidylinositol-3,4-bisphosphate biosynthesis; phosphatidylinositol 3-phosphate biosynthesis; phosphatidylinositol-3,4,5-triphosphate biosynthesis
Pathway class: Phospholipid Biosynthesis
Linked pathways: myo-inositol -> myo-inositol biosynthesis
Evidence in the reference record: computational

Summary (from the reference record of this pathway):
Phosphoinositides play a key role in signal transduction in the eukaryotic cell, transmitting signals from the cell surface to modulate intracellular processes. One well known phosphoinositide pathway produces the secondary messengers D-myo-inositol (1,4,5)-trisphosphate and diacylglycerol and is described in D-myo-inositol (1,4,5)-trisphosphate biosynthesis.

The 3-phosphoinositide pathway described here is another one of the major pathways of intracellular signal transduction. At the center of this pathway are the phosphatidylinositol 3-kinases (PI 3-kinases), enzymes that produce the monophosphate phosphatidylinositol 3-phosphate, the bisphosphate phosphatidylinositol 3,4-bisphosphate and the trisphosphate phosphatidylinositol 3,4,5-trisphosphate, all important compounds in signaling cascades that influences a wide variety of cellular functions.

The 3-phosphoinositide pathway has been implicated in growth factor-dependent mitogenesis, membrane ruffling and glucose uptake, cell proliferation, oncogenic transformation, cell survival, cell migration, and intracellular protein trafficking. [PMID 8086005]. Some of the products of the PI 3-kinases, namely phosphatidylinositol 3,4-bisphosphate and the trisphosphate phosphatidylinositol 3,4,5-trisphosphate, are almost absent in quiescent cells but are produced rapidly upon stimulation by a variety of factors, suggesting a likely function as second messengers. In addition, these compounds do not seem to be substrates for phospholipases C [PMID 2553693], and it has been proposed that they may act via the activation of certain protein kinases such as Akt/RAC/PKB and certain protein kinase C isoforms [PMID 8181054, 7798235].

The enzymes responsible for the generation of 3' phosphoinositides, phosphatidylinositol 3-kinases, have been assigned to three classes based on structural similarity, substrate specificity, and probable mechanism of activation [PMID 9247130].

Class I is composed of heterodimeric enzymes, each containing one catalytic subunit, encoded by PIK3CA, PIK3CB, PIK3CG or PIK3CD, and one regulatory subunit, encoded by PIK3R1, PIK3R2, PIK3R3, PIK3R5 or PIK3R6. Even though all class I enzymes can phosphorylate in vitro phosphatidylinositol, a 1-phosphatidyl-1D-myo-inositol 4-phosphate and a 1-phosphatidyl-1D-myo-inositol 4,5-bisphosphate, only the later is beleived to be the in vivo substrate (EC 2.7.1.153).

Class II enzymes are monomeric proteins that are distinguished by a carboxy-terminal C2 (CalB) Ca2+-binding domain [PMID 9632630], and are encoded by PIK3C2A, PIK3C2B and PIK3C2G. They accept several types of substrates, and are the only mammalian enzyme thought to catalyze EC 2.7.1.154.

Class III enzymes are heterodimeric, composed of a catalytic subunit (PIK3C3) and a regulatory subunit (PIK3R4). These enzymes, which are homologs of the yeast Vps34p protein, can only phosphorylate an L-1-phosphatidyl-inositol (EC 2.7.1.137).
